MapMan bin: Protein biosynthesis > organelle machinery > plastidial ribosome > large ribosomal subunit proteome > component psRPL11
Species: Micromonas commoda
Database: MapMan bin assignment (PLAZA 5.0)
Identifier: 17.7.2.1.9
Parent bin: Protein biosynthesis > organelle machinery > plastidial ribosome > large ribosomal subunit proteome

Genes assigned to this bin (1):
- MCO12G206
